Pyridoxal phosphate biosynthesis in Salinispora tropica CNB-440

Genome GCF_000016425.1 (Actinomycetota); 6 of 8 orthologous groups present.

- PdxB, 4-phosphoerythronate dehydrogenase (COG1052; EC 1.1.1.290): STROP_RS14890 (WP_012014188.1, 333 aa)
- dxs, Deoxyxylulose-5-phosphate synthase (COG1154; EC 2.2.1.7): STROP_RS07485 (WP_026275040.1, 660 aa)
- pdxK, Pyridoxal/pyridoxine/pyridoxamine kinase (COG2240; EC 2.7.1.35): STROP_RS12440 (WP_012013699.1, 283 aa)
- pdxH, Pyridoxine/pyridoxamine 5'-phosphate oxidase (COG0259; EC 1.4.3.5): STROP_RS02145 (WP_043535114.1, 219 aa)
- SNZ1, Pyridoxal 5'-phosphate synthase subunit PdxS (COG0214; EC 4.3.3.6): STROP_RS09025 (WP_011905684.1, 306 aa)
- SNZ2, Pyridoxal 5'-phosphate synthase subunit PdxT (glutamine amidotransferase) (COG0311; EC 4.3.3.6): STROP_RS09030 (WP_011905685.1, 201 aa)
Not found in this genome: pdxA (COG1995), pdxJ (COG0854)
